Adenosylcobalamin biosynthesis in Pantoea vagans

Class: Cofactor biosynthesis. Proteins placed by automatic annotation (unreviewed entries).

Sub-pathway: adenosylcobalamin from cob(II)yrinate a,c-diamide
Step 2 of 7: corrinoid adenosyltransferase (EC 2.5.1.17). Genes: LK04_08210 (A0A0U3UE48)
  2 cob(II)yrinate a,c diamide + reduced [electron-transfer flavoprotein] + 2 ATP = 2 adenosylcob(III)yrinate a,c-diamide + 2 triphosphate + oxidized [electron-transfer flavoprotein] + 3 H(+) [RHEA:11528]
  2 cob(II)alamin + reduced [electron-transfer flavoprotein] + 2 ATP = 2 adenosylcob(III)alamin + 2 triphosphate + oxidized [electron-transfer flavoprotein] + 3 H(+) [RHEA:28671]

Sub-pathway: precorrin-2 from uroporphyrinogen III
Step 1 of 1: uroporphyrinogen-III C-methyltransferase (EC 2.1.1.107); precorrin-2 dehydrogenase (EC 1.3.1.76); sirohydrochlorin ferrochelatase (EC 4.99.1.4). Genes: cysG (LK04_00665, A0A0U3JU61), cysG (LK04_03465, A0A0U3U592)
  uroporphyrinogen III + 2 S-adenosyl-L-methionine = precorrin-2 + 2 S-adenosyl-L-homocysteine + H(+) [RHEA:32459]
  precorrin-2 + NAD(+) = sirohydrochlorin + NADH + 2 H(+) [RHEA:15613]
  siroheme + 2 H(+) = sirohydrochlorin + Fe(2+) [RHEA:24360]
